MapMan bin: Cell division > cytokinesis > cell-plate formation > SNARE cell-plate vesicle fusion complex > Qa-SNARE component KNOLLE
Species: Zea mays
Database: MapMan bin assignment (MapMan store resource 537)
Identifier: 13.4.2.3.1
Parent bin: Cell division > cytokinesis > cell-plate formation > SNARE cell-plate vesicle fusion complex

Genes assigned to this bin (2):
- LOC100283626 (syntaxin-related protein KNOLLE)
- LOC103625904 (syntaxin-related protein KNOLLE)
